IMP biosynthesis via salvage pathway in Vagococcus teuberi

Class: Purine metabolism. Proteins placed by automatic annotation (unreviewed entries).

Sub-pathway: IMP from hypoxanthine
Step 1 of 1: hypoxanthine phosphoribosyltransferase (EC 2.4.2.8). Genes: BHY08_00425 (A0A1J0A3D8)
  IMP + diphosphate = hypoxanthine + 5-phospho-alpha-D-ribose 1-diphosphate [RHEA:17973]
  GMP + diphosphate = guanine + 5-phospho-alpha-D-ribose 1-diphosphate [RHEA:25424]
